OGLUM10G19330 targets
Oryza glumaepatula, PlantRegMap

Method: promoter scan with the factor's binding motif, no further support

Genes with the motif in their promoter (640):
OGLUM04G03960, OGLUM04G03550, OGLUM04G00470, OGLUM01G24270, OGLUM05G13150, OGLUM05G01780, EPlOGLuG00000003378, OGLUM02G25060, OGLUM02G37720, OGLUM06G15750, OGLUM08G15320, OGLUM04G02610, OGLUM03G11520, OGLUM10G03150, OGLUM02G14970, OGLUM01G17500, OGLUM01G34910, OGLUM11G15290, OGLUM06G25060, OGLUM10G19940, EPlOGLuG00000000056, OGLUM04G06810, OGLUM08G06120, OGLUM11G01350, OGLUM04G03480,
OGLUM03G03230, OGLUM04G12820, OGLUM07G15450, OGLUM08G08370, OGLUM08G24200, OGLUM05G16370, OGLUM04G22040, OGLUM06G22930, OGLUM06G08530, OGLUM01G21440, OGLUM04G00920, OGLUM03G10700, OGLUM05G20030, OGLUM07G24520, OGLUM06G27690, OGLUM09G09320, OGLUM02G16050, OGLUM10G08160, OGLUM05G21620, OGLUM02G13660, OGLUM06G04640, OGLUM03G02190, OGLUM04G22940, OGLUM09G08110, OGLUM01G01800,
OGLUM08G18250, OGLUM03G00850, OGLUM10G02950, OGLUM04G15680, OGLUM12G20120, OGLUM03G13960, OGLUM02G32700, OGLUM07G19360, OGLUM02G22910, OGLUM04G02750, OGLUM06G10540, OGLUM01G37280, OGLUM02G30410, EPlOGLuG00000002373, EPlOGLuG00000000437, OGLUM11G15370, OGLUM08G15000, OGLUM08G04420, OGLUM08G00600, EPlOGLuG00000002419, OGLUM10G10930, OGLUM05G04660, OGLUM01G07380, OGLUM05G12160, OGLUM07G15520,
OGLUM08G21700, OGLUM02G06400, OGLUM01G47580, OGLUM03G36350, OGLUM06G25670, OGLUM07G17930, OGLUM10G17800, OGLUM01G08170, OGLUM08G14850, EPlOGLuG00000002777, OGLUM03G20660, OGLUM09G07370, OGLUM04G13600, OGLUM03G18620, OGLUM03G34970, OGLUM11G19150, OGLUM04G04350, OGLUM12G19550, OGLUM08G03860, OGLUM03G25140, OGLUM08G21740, EPlOGLuG00000001138, OGLUM02G07140, EPlOGLuG00000001002, OGLUM02G23410,
OGLUM05G05610, OGLUM01G01350, OGLUM06G23320, OGLUM09G17820, EPlOGLuG00000002261, OGLUM03G27210, OGLUM06G01450, OGLUM11G22480, OGLUM02G35190, OGLUM07G15230, OGLUM04G25830, OGLUM03G06990, OGLUM07G03310, OGLUM01G09570, OGLUM04G02530, OGLUM02G00030, OGLUM10G03810, OGLUM01G03040, OGLUM09G06660, OGLUM01G46220, OGLUM02G14420, OGLUM08G00400, OGLUM06G09220, OGLUM01G36120, OGLUM05G06740,
OGLUM01G45650, OGLUM12G05160, OGLUM02G30100, OGLUM11G07250, OGLUM06G05720, OGLUM12G03430, OGLUM09G14730, OGLUM05G11160, OGLUM06G19280, OGLUM07G02190, OGLUM03G31570, OGLUM05G13760, OGLUM03G10360, OGLUM02G08770, OGLUM05G25090, OGLUM11G07350, OGLUM08G03620, OGLUM01G15420, OGLUM07G18080, OGLUM01G29330, OGLUM03G33700, OGLUM03G17020, OGLUM07G11550, OGLUM04G12810, OGLUM10G09120,
OGLUM08G21580, OGLUM01G39800, EPlOGLuG00000002251, EPlOGLuG00000002544, OGLUM01G21350, OGLUM01G09080, EPlOGLuG00000002560, OGLUM05G09550, OGLUM04G15120, OGLUM09G04930, OGLUM06G16180, OGLUM02G26670, OGLUM03G11650, OGLUM01G01550, OGLUM03G05260, OGLUM11G14000, OGLUM09G15650, OGLUM11G15610, OGLUM11G01980, OGLUM04G16650, OGLUM12G01570, OGLUM01G42960, OGLUM04G28680, OGLUM10G17960, OGLUM01G15820,
OGLUM01G29350, OGLUM04G18830, OGLUM02G03140, OGLUM08G24960, OGLUM01G49300, EPlOGLuG00000003503, OGLUM01G48090, OGLUM12G01490, OGLUM01G07990, OGLUM03G23290, OGLUM11G22510, OGLUM01G50180, OGLUM01G11290, OGLUM05G28860, OGLUM04G05240, OGLUM04G07250, OGLUM06G16560, OGLUM07G00400, OGLUM08G09960, OGLUM07G25240, OGLUM07G19620, OGLUM02G37130, OGLUM11G03040, OGLUM12G01250, OGLUM08G14830,
OGLUM03G01960, OGLUM04G07230, OGLUM08G14620, OGLUM07G08850, OGLUM04G23970, EPlOGLuG00000001412, OGLUM11G18300, OGLUM06G18530, OGLUM05G08990, OGLUM06G03180, OGLUM01G24810, OGLUM04G23820, OGLUM01G47590, OGLUM02G15200, OGLUM06G18710, OGLUM06G10110, OGLUM10G14680, OGLUM07G14340, EPlOGLuG00000002794, OGLUM05G14740, OGLUM08G21650, OGLUM10G09290, OGLUM05G23180, OGLUM08G12960, OGLUM03G07590,
OGLUM05G22940, OGLUM02G25730, OGLUM01G19170, OGLUM07G16480, OGLUM06G18700, OGLUM02G37710, OGLUM06G10190, OGLUM06G19550, OGLUM09G16300, OGLUM03G08420, OGLUM08G03700, OGLUM11G01580, EPlOGLuG00000003489, OGLUM07G26790, OGLUM01G44970, OGLUM03G16700, OGLUM01G14820, OGLUM12G01630, OGLUM11G05940, OGLUM02G27490, OGLUM05G13110, OGLUM10G08920, OGLUM01G02530, OGLUM04G19990, OGLUM09G12570,
OGLUM01G19900, OGLUM04G26310, OGLUM02G38470, OGLUM07G20270, OGLUM02G25350, OGLUM03G14890, OGLUM06G01250, OGLUM11G06380, OGLUM03G35880, OGLUM07G11370, OGLUM09G08640, OGLUM12G11910, OGLUM04G29840, OGLUM03G04590, OGLUM04G30580, OGLUM12G11160, OGLUM05G12340, OGLUM08G11980, OGLUM02G24610, OGLUM04G14460, OGLUM11G18660, OGLUM04G03500, OGLUM02G01240, OGLUM10G15790, EPlOGLuG00000003322,
OGLUM09G09500, OGLUM01G46450, OGLUM02G19480, OGLUM04G29930, OGLUM01G31970, OGLUM03G14160, OGLUM04G27840, OGLUM12G00930, OGLUM09G12550, OGLUM10G07540, OGLUM09G14690, OGLUM11G10100, OGLUM08G22190, OGLUM12G19380, OGLUM02G11640, OGLUM01G24390, OGLUM04G24790, OGLUM02G03420, OGLUM05G21360, OGLUM01G16120, OGLUM05G10990, OGLUM06G00560, EPlOGLuG00000001288, OGLUM10G19930, OGLUM02G22090,
OGLUM05G06080, OGLUM02G01230, OGLUM06G29650, OGLUM01G44980, OGLUM08G20110, OGLUM03G10500, OGLUM03G27230, OGLUM05G03950, OGLUM03G12170, OGLUM03G29660, OGLUM04G29440, OGLUM08G01370, OGLUM04G00200, OGLUM01G05270, OGLUM12G04330, OGLUM04G13570, OGLUM01G24970, OGLUM01G35990, OGLUM09G05990, OGLUM07G08490, OGLUM03G28820, OGLUM08G05760, OGLUM05G19490, OGLUM11G12530, OGLUM03G32900,
OGLUM02G10760, OGLUM11G09880, OGLUM04G27930, OGLUM02G38770, OGLUM09G16290, OGLUM02G18430, OGLUM01G10460, EPlOGLuG00000002304, OGLUM07G03290, OGLUM02G32950, OGLUM07G13740, OGLUM10G17380, OGLUM04G23400, OGLUM05G22550, OGLUM06G21440, OGLUM07G14330, OGLUM08G21450, OGLUM12G20190, OGLUM02G33640, OGLUM06G11990, OGLUM07G14350, OGLUM11G18820, EPlOGLuG00000000212, OGLUM04G21630, OGLUM12G08320,
OGLUM12G01700, OGLUM02G22270, OGLUM05G23320, OGLUM05G15840, OGLUM01G05290, OGLUM02G06850, OGLUM05G26100, OGLUM08G01980, OGLUM06G26020, OGLUM05G13330, OGLUM04G20700, EPlOGLuG00000003477, OGLUM12G20480, OGLUM01G15350, OGLUM03G39710, OGLUM02G08760, OGLUM11G21230, OGLUM09G18750, OGLUM08G12070, OGLUM01G12720, OGLUM04G13560, OGLUM04G06170, OGLUM01G05630, OGLUM07G09660, OGLUM03G04000,
OGLUM10G13450, OGLUM01G31580, OGLUM08G05580, EPlOGLuG00000002954, OGLUM06G18910, OGLUM01G32530, OGLUM04G16080, EPlOGLuG00000001090, OGLUM02G08500, OGLUM07G09950, OGLUM06G23610, OGLUM04G04760, OGLUM05G06930, OGLUM01G04090, OGLUM07G19390, OGLUM11G02740, OGLUM06G22330, OGLUM02G30700, OGLUM03G03880, OGLUM09G18540, OGLUM01G42650, OGLUM02G00670, OGLUM01G12730, OGLUM12G11530, OGLUM01G20320,
OGLUM11G16090, OGLUM06G28570, OGLUM04G11270, OGLUM06G00160, OGLUM03G33820, OGLUM07G00710, OGLUM12G07770, OGLUM08G14900, OGLUM12G16550, OGLUM03G27180, OGLUM01G24880, OGLUM12G20430, OGLUM03G00570, OGLUM05G25670, OGLUM11G21070, OGLUM11G08430, OGLUM07G09380, EPlOGLuG00000002306, OGLUM02G30110, OGLUM07G11050, EPlOGLuG00000002411, OGLUM08G17960, OGLUM01G48530, OGLUM06G25610, OGLUM02G15210,
OGLUM03G24170, OGLUM11G01120, OGLUM02G22380, OGLUM01G33460, OGLUM08G10880, OGLUM04G24880, OGLUM01G07310, OGLUM05G06730, OGLUM04G21270, OGLUM12G16740, OGLUM03G33800, OGLUM02G14650, OGLUM05G04190, OGLUM02G15340, OGLUM01G26980, OGLUM02G16300, OGLUM10G16920, OGLUM04G11730, OGLUM03G20980, OGLUM06G20900, OGLUM03G18980, OGLUM04G29600, EPlOGLuG00000000344, OGLUM12G03120, OGLUM09G10920,
OGLUM02G36100, OGLUM06G28730, OGLUM01G04160, OGLUM07G18790, OGLUM03G38260, OGLUM02G07280, OGLUM12G18200, OGLUM09G04180, OGLUM01G31070, OGLUM11G10860, OGLUM01G23100, OGLUM12G05030, OGLUM11G20650, OGLUM03G23430, OGLUM01G32540, OGLUM03G23780, OGLUM01G05210, OGLUM08G06060, OGLUM04G22820, OGLUM01G38030, OGLUM10G09780, EPlOGLuG00000001070, OGLUM03G25800, OGLUM03G09170, EPlOGLuG00000002786,
OGLUM08G05930, OGLUM04G14170, OGLUM11G06010, OGLUM01G32210, OGLUM03G02590, OGLUM05G15090, OGLUM01G38300, OGLUM02G18880, OGLUM11G16970, OGLUM01G45760, OGLUM04G00360, OGLUM04G08780, OGLUM01G06660, OGLUM02G07270, EPlOGLuG00000001273, OGLUM09G14970, EPlOGLuG00000000334, OGLUM02G22390, OGLUM10G18920, OGLUM03G16520, OGLUM11G19240, OGLUM06G08900, OGLUM03G06190, OGLUM05G27710, OGLUM03G22890,
EPlOGLuG00000002125, OGLUM01G48440, OGLUM08G08400, OGLUM03G32060, OGLUM02G20060, OGLUM03G35740, OGLUM03G39820, OGLUM05G27780, OGLUM08G09240, OGLUM04G18870, OGLUM06G26770, EPlOGLuG00000001096, EPlOGLuG00000002359, OGLUM04G06050, OGLUM01G26020, OGLUM04G10060, OGLUM03G39650, OGLUM08G06460, OGLUM11G14700, OGLUM09G11400, OGLUM06G13610, OGLUM03G17380, OGLUM11G10270, OGLUM03G02350, OGLUM03G39760,
OGLUM01G16170, OGLUM12G01320, OGLUM10G09540, EPlOGLuG00000000034, OGLUM11G01360, OGLUM01G19770, OGLUM01G02140, OGLUM04G30590, OGLUM11G02610, OGLUM11G01820, OGLUM02G03930, OGLUM04G10210, OGLUM10G02200, OGLUM09G12830, OGLUM04G29100, OGLUM03G25150, EPlOGLuG00000000030, OGLUM03G27440, OGLUM01G12450, EPlOGLuG00000003325, OGLUM01G12630, OGLUM05G27790, OGLUM01G24890, OGLUM08G23100, OGLUM04G11240,
OGLUM01G32900, OGLUM09G12500, OGLUM01G28960, OGLUM10G11140, OGLUM01G16660, OGLUM02G08740, OGLUM11G22330, OGLUM07G10740, EPlOGLuG00000002275, OGLUM04G12350, OGLUM03G36660, OGLUM07G06650, OGLUM01G48720, OGLUM02G19030, OGLUM11G09490, OGLUM01G28400, OGLUM03G38000, OGLUM03G25160, OGLUM09G06570, EPlOGLuG00000002276, OGLUM01G08700, OGLUM09G05500, OGLUM01G15910, OGLUM10G09760, OGLUM04G13170,
OGLUM08G16100, OGLUM02G01060, OGLUM10G13940, OGLUM09G20230, OGLUM05G02190, EPlOGLuG00000003485, OGLUM02G24070, OGLUM12G05170, OGLUM05G25960, OGLUM07G16720, OGLUM07G02980, OGLUM03G19710, OGLUM01G02760, OGLUM01G35770, OGLUM05G03230, EPlOGLuG00000002198, OGLUM04G14970, OGLUM01G21270, OGLUM07G03250, OGLUM03G35900, EPlOGLuG00000002546, OGLUM07G02970, OGLUM08G12130, OGLUM06G18540, OGLUM03G05690,
EPlOGLuG00000002857, OGLUM02G06100, OGLUM05G27400, OGLUM06G14940, OGLUM06G00570, OGLUM09G09040, OGLUM03G21910, EPlOGLuG00000002278, OGLUM03G34990, EPlOGLuG00000000329, OGLUM02G27500, OGLUM08G01740, OGLUM11G01570, OGLUM04G09930, OGLUM05G25370, OGLUM02G10990, OGLUM08G10180, OGLUM01G43070, OGLUM12G12260, OGLUM09G02610, OGLUM09G11030, OGLUM11G06570, OGLUM10G08140, OGLUM01G35260, OGLUM10G16370,
OGLUM03G40660, OGLUM01G03820, OGLUM07G06580, OGLUM06G20160, OGLUM01G40310, OGLUM10G01030, OGLUM04G10070, OGLUM01G25130, OGLUM02G31180, OGLUM06G02700, OGLUM02G14660, OGLUM03G27160, EPlOGLuG00000000339, OGLUM11G20150, OGLUM04G14680
